MapMan bin: Chromatin organisation > nucleosome remodeling > SWI/SNF chromatin remodeling complexes > BAF-type modules > component GLTSCR
Species: Quercus lobata
Database: MapMan bin assignment (PLAZA 5.0)
Identifier: 12.4.1.2.4
Parent bin: Chromatin organisation > nucleosome remodeling > SWI/SNF chromatin remodeling complexes > BAF-type modules

Genes assigned to this bin (2):
- QL09p020516
- QL09p020526
